5-phospho-alpha-D-ribose 1-diphosphate biosynthesis in Cupriavidus nantongensis

Class: Metabolic intermediate biosynthesis. Proteins placed by automatic annotation (unreviewed entries).

Sub-pathway: 5-phospho-alpha-D-ribose 1-diphosphate from D-ribose 5-phosphate (route I)
Step 1 of 1: ribose-phosphate diphosphokinase (EC 2.7.6.1). Genes: prs (A2G96_02990, A0A142JFC8)
  D-ribose 5-phosphate + ATP = 5-phospho-alpha-D-ribose 1-diphosphate + AMP + H(+) [RHEA:15609]

Sub-pathway: 5-phospho-alpha-D-ribose 1-diphosphate from D-ribose 5-phosphate (route II)
Step 3 of 3: ribose 1,5-bisphosphate phosphokinase (EC 2.7.4.23). Genes: phnN (A2G96_26245, A0A142JT93)
  alpha-D-ribose 1,5-bisphosphate + ATP = 5-phospho-alpha-D-ribose 1-diphosphate + ADP [RHEA:20109]
